MapMan bin: Protein translocation > chloroplast > inner envelope TIC translocation system > TIC-20 complex
Species: Petunia axillaris
Database: MapMan bin assignment (PLAZA 5.0)
Identifier: 23.1.3.1
Parent bin: Protein translocation > chloroplast > inner envelope TIC translocation system
Child terms with annotated genes: Protein translocation > chloroplast > inner envelope TIC translocation system > TIC-20 complex > component Tic20-I/IV (1); Protein translocation > chloroplast > inner envelope TIC translocation system > TIC-20 complex > component Tic214 (1); Protein translocation > chloroplast > inner envelope TIC translocation system > TIC-20 complex > component Tic100 (2); Protein translocation > chloroplast > inner envelope TIC translocation system > TIC-20 complex > component Tic56 (1)

Protein translocation > chloroplast > inner envelope TIC translocation system > TIC-20 complex > component Tic20-I/IV (1):
Peaxi162Scf00476g00222

Protein translocation > chloroplast > inner envelope TIC translocation system > TIC-20 complex > component Tic214 (1):
Peaxi162Scf01305g00038

Protein translocation > chloroplast > inner envelope TIC translocation system > TIC-20 complex > component Tic100 (2):
Peaxi162Scf00789g00534, Peaxi162Scf00789g00535

Protein translocation > chloroplast > inner envelope TIC translocation system > TIC-20 complex > component Tic56 (1):
Peaxi162Scf01132g00347
